Pathway: O-Antigen repeat unit biosynthesis - Brevibacterium linens BS258
KEGG pathway bly00542
Organism: Brevibacterium linens BS258 (Prokaryotes > Bacteria > Actinomycetota > Brevibacterium)
The steps and any description are KEGG's general ones. This genome's genes are matched to them by orthology.
Class: Metabolism > Glycan biosynthesis and metabolism

[Genes]
  A2T55_08180: undecaprenyl-phosphate alpha-N-acetylglucosaminyl 1-phosphate transferase [K02851; EC 2.7.8.33, 2.7.8.35]
